TRAES3BF066400010CFD_g targets (part 1 of 2)
Triticum aestivum, PlantRegMap

Genes with the motif in their promoter (2037):
Traes_1AS_8E2EF2986, Traes_7DS_78CDE815D, TRAES3BF090400090CFD_g, Traes_4DS_39D51FA67, Traes_6AL_DB9F17B13, Traes_3AL_9FD81AAE2, Traes_2AS_15640123F, Traes_3B_CD88913F1, Traes_6AS_1C4D1DAAD, Traes_6AL_29856130A, Traes_2BL_65133073E, Traes_2AS_16D1CC46E, Traes_7BS_0C0C6B5B1, Traes_2DS_3DA7B5FC9, Traes_1BS_41BB8533A, TRAES3BF072300150CFD_g, Traes_3AS_650047F6F, Traes_4AL_F6155DC2F, Traes_2DL_F1F48A6641, Traes_6DS_D281B7D32, Traes_6BS_366350E2A, TRAES3BF036000290CFD_g, Traes_1BS_E331512D8, Traes_4DL_360A072FA, Traes_6DS_BA282E2D7,
Traes_4BS_28759156D, Traes_4BS_4EA99058E, Traes_5BS_92E784CCA, TRAES3BF019300210CFD_g, TRAES3BF074200050CFD_g, Traes_2DL_C64A17D8F, Traes_4AS_8FFE5E39F, TRAES3BF114000040CFD_g, Traes_2DS_B3764DF96, TRAES3BF002700040CFD_g, Traes_4AL_89A8FEF73, TRAES3BF028200030CFD_g, Traes_3AS_7D4114DDC, Traes_5BL_43F9CE8D9, Traes_4DS_8C9BC2BFA, Traes_1BL_C81B12EC9, Traes_5AS_61BAFEE8B, Traes_7AL_8B355A5AB, Traes_6BS_875531353, EPlTAEG00000002710, Traes_4AL_F76A240AC, Traes_5AL_6FF34F1C3, TRAES3BF054200020CFD_g, Traes_5DL_BB590CBA5, Traes_2AS_253310643,
Traes_1DL_B8C1B4D1B, Traes_7AL_28EBEFB2F, TRAES3BF064700040CFD_g, TRAES3BF072400120CFD_g, Traes_5DL_B723CEC0D, Traes_7BL_B7B87B322, Traes_7AL_2E6A52773, Traes_3AL_B60DF6621, Traes_5AL_6B2E76ED8, Traes_2DL_D385D5A91, Traes_5BL_2ADC3939B, Traes_3AL_7E1F8AC6D, Traes_4DS_D196094A6, Traes_4BS_3F0358CB1, EPlTAEG00000005412, EPlTAEG00000003149, Traes_4DS_179C4C6BC, EPlTAEG00000008706, TRAES3BF118000040CFD_g, EPlTAEG00000001653, Traes_4DS_71AA74F78, Traes_4BL_D98E5FD58, Traes_5AL_0EF92377A, Traes_5AS_7E3208FD4, TRAES3BF045500100CFD_g,
Traes_5BS_BF7538EF0, EPlTAEG00000007481, Traes_3AL_9AE6BB5CB1, Traes_5AL_A7AAF9FAF, Traes_5AL_C7C6F14D4, Traes_4DL_BC2351A7D, Traes_2AL_FBEB6D7E5, Traes_4BS_568C0A9C9, TRAES3BF052700250CFD_g, Traes_1BL_E0A8D41F4, Traes_4DS_51D4A19F4, Traes_4BL_FB25BBC82, Traes_4DL_6DD08D98B, Traes_4DS_069F2900B, Traes_1DL_2154CA1B7, Traes_5AL_6BE1F6B45, Traes_2AL_30EFBD556, Traes_2DS_B898D36BE, Traes_6DL_B9F81F7EC, Traes_2DS_D264DB414, Traes_2AS_2846306171, Traes_7AL_A1F318992, Traes_2DS_0FA33AD8B, TRAES3BF041400030CFD_g, Traes_1DL_BA7674D7C,
Traes_4AL_90B074CAF, Traes_5DL_4BEBD7ECF, Traes_1DL_430D91CBE, Traes_3AL_546ED6166, Traes_3DL_249DEAFBE, Traes_6DL_E5423261A1, Traes_1BL_EB5EF0E56, Traes_1AL_51E5359BA, Traes_6DL_E534517F1, Traes_3AS_A75911EDA, Traes_1DL_E26B7E281, Traes_2BS_2EE161824, Traes_7DL_7716C6556, EPlTAEG00000008567, TRAES3BF265800070CFD_g, TRAES3BF168100020CFD_g, Traes_5AL_39083C9FA, Traes_6AS_BBFCFD084, EPlTAEG00000006385, Traes_6BL_DF0DF1F7D, Traes_4BL_66012113D, EPlTAEG00000010115, Traes_2AL_3BB227400, Traes_2DL_BE619657B, Traes_7DS_197A95728,
Traes_4DL_88ABAD6C0, Traes_5AL_6AAF021CF, Traes_5BL_9AE0A8F6F, Traes_4DL_C2F35966E, Traes_4BL_4D7687B98, Traes_7BL_BD2DFA827, Traes_1BL_FE31E1CEB, Traes_1DS_FDA15FB471, Traes_1DS_71FC77DBB, Traes_5AS_1479A9E67, Traes_3DL_738EEB08B, Traes_2AL_83D0D0C3F, TRAES3BF051600020CFD_g, EPlTAEG00000006046, Traes_2BL_6DD0D1830, Traes_4DS_4616C686D, Traes_3AL_AF863C171, Traes_1AS_78D2E3994, Traes_5DL_DC720C4C0, Traes_6DS_B6E53FECE, Traes_2DS_C137503FD, Traes_1DL_DD2D363B3, TRAES3BF050800110CFD_g, Traes_2AL_5243B50E7, Traes_6DL_A4387A27F,
EPlTAEG00000002920, Traes_5BL_FADBBD901, Traes_3DL_A51D7C6E3, Traes_2AL_88E79D90C, Traes_6AS_5F8725CDA, Traes_7DS_955EC27EA, Traes_2AS_AC17174B3, Traes_6BL_8172FCEB8, Traes_1BL_F0C52C5DF, Traes_5BL_147964368, Traes_7DL_E250F49DB1, EPlTAEG00000002812, Traes_6BL_A3E9C02F0, Traes_7AL_E53E3615D, Traes_5DL_6203CA040, Traes_4AL_F24A42899, Traes_5BL_201268B6D, Traes_5BS_258CD9294, Traes_2BL_46BA39C7B, Traes_2AS_30F525B48, Traes_7AL_EEC1D665F, Traes_4AS_DD48F481C, Traes_2BL_88BBF0441, Traes_2DL_BD8BC5F48, Traes_4AL_A02408BC8,
Traes_7DS_9A0A2A1F9, Traes_7AL_75E030C10, EPlTAEG00000007911, Traes_4DL_1A9D268CC, Traes_4BL_F78937F6D, TRAES3BF060400170CFD_g, Traes_5DL_7BEC640FA, Traes_1DS_A8BD91E4A, TRAES3BF002300150CFD_g, Traes_5DL_A0FB7E986, Traes_2DL_ADACB74CD, Traes_3DS_3EF2AD24C, Traes_4BS_FE8F8C8BC, Traes_1BL_3BF7C2841, Traes_5BL_6A05AECAF, Traes_3DS_082BA4058, Traes_5BL_C452655D8, Traes_2BL_F9D8E39E4, Traes_2BS_BB1D1F471, Traes_5BL_4443086BA, Traes_5BL_EC9DBF9BA, Traes_3AS_148D8CC36, Traes_2BL_F4B77B28B, Traes_7AS_1C7EF3A78, Traes_7BS_F7433ACA4,
Traes_4BL_ABE153C75, Traes_6AL_91596C6E4, Traes_4BL_5F717F1BE, Traes_2AL_E37074B10, Traes_7AS_4BEFBF96F, Traes_2BS_201B3A7BF, Traes_1BS_388868A7B, Traes_5AL_CD19FF15F, Traes_2AL_3C7815CD5, TRAES3BF113600010CFD_g, Traes_3AL_F91865164, Traes_1BL_657553C83, Traes_4BS_FFA9D6D63, Traes_2BL_924E64598, Traes_4AL_586359D761, Traes_4DL_904DF08AB, Traes_4AL_954AE4933, Traes_5AL_C1EC942D6, TRAES3BF064800080CFD_g, TRAES3BF012600120CFD_g, Traes_1BS_B9BB96F8A, Traes_7AL_316D8D9F1, EPlTAEG00000009021, Traes_4DS_033958E87, Traes_4BL_63A544CAE,
TRAES3BF051200020CFD_g, Traes_6AS_F60EAE1C6, Traes_2DL_CC6199CE5, Traes_2AL_59DCC909C, Traes_7AL_051AEA32C, Traes_5BL_2B671FBD2, Traes_6DS_09BD6DE8D, Traes_4AS_352D6953E, Traes_3AS_683DAFF44, Traes_6AL_6007C29A2, Traes_1BS_6FE6E86C3, Traes_3DL_861C000AE, Traes_1DS_F22B9B74C, Traes_4BS_9DB7DC375, Traes_4BL_803AC4E24, Traes_7AS_EF3448F91, Traes_1DS_2E8605E5C, Traes_5BL_5BCA1F69E1, TRAES3BF083200060CFD_g, Traes_1DS_AE6EE28FE, Traes_3AS_09B4BABF2, Traes_4BS_92AC906F8, EPlTAEG00000003393, Traes_6DL_35539EF7D, Traes_7DL_F2EF2631B,
Traes_3B_2857E5C6E1, Traes_7BL_7326D22A6, Traes_3AL_BE4A03AEF, Traes_2DS_3D30B1225, Traes_2BL_ACF0323B6, Traes_5BS_45E19A65C, EPlTAEG00000003935, Traes_6DS_D6F9F10D8, Traes_5BL_88E79D90C, Traes_7DS_581C93D9F, Traes_5DL_34A648432, Traes_7AL_E912F31061, Traes_2BS_64F2FD5E21, Traes_2DS_77EE9D5CB, EPlTAEG00000009722, Traes_3DS_F9F3AA9B5, Traes_6AL_E912829DD, EPlTAEG00000004586, Traes_5AL_257B235B2, Traes_1AL_60B9E2627, Traes_2AL_EB30BD71A, Traes_4AL_5BE50F62D, Traes_7DL_442A5707A, Traes_4BL_9169413D4, EPlTAEG00000008596,
Traes_6AL_340B6FDCB, Traes_7DS_2C6B88ED2, Traes_6BL_2936220F5, Traes_2BS_A1D759B23, Traes_5DL_E1134AE11, Traes_5DL_E2AF5FEA6, EPlTAEG00000010129, TRAES3BF102700150CFD_g, Traes_6BS_5A4940775, Traes_2BS_72EB73481, Traes_7BL_C879879D9, TRAES3BF058400020CFD_g, Traes_1BL_4B5CC109F, Traes_6AL_ADFD5D2E3, Traes_5AS_3B9CE7864, Traes_6DS_52B19B019, Traes_3B_2984D31B5, Traes_5BL_9C687EE11, Traes_2BL_638E108B8, Traes_5BL_326F553F7, Traes_6AL_AA5E171CD, Traes_1DS_2B1FDAE1C, Traes_5BL_BD9D296A2, EPlTAEG00000009506, Traes_7BL_7E4866B7D,
Traes_4AS_158B8B9A4, Traes_2BL_EAB5C75F9, TRAES3BF051800020CFD_g, Traes_2DS_CCFDF74F8, EPlTAEG00000001530, Traes_4BS_205F9BB3A, Traes_3AL_A744FA135, Traes_6DS_75C2FBF08, Traes_7AS_FECD94D4B, Traes_3DL_5A9A88F4E, EPlTAEG00000007195, Traes_3AL_08B0C8C4A, Traes_3B_279246A7F, Traes_4AL_F8F57B293, Traes_7BL_2DE65A514, Traes_2AS_7425ED39F, EPlTAEG00000002407, Traes_5AS_780CFEDC8, Traes_2BS_8BFD39C33, Traes_7BL_784EA335F, EPlTAEG00000002660, Traes_4BS_E34537698, Traes_6AL_AF75FDD5E, TRAES3BF063600050CFD_g, TRAES3BF008800120CFD_g,
Traes_6AL_821480218, Traes_7AL_CABAF9880, Traes_5DL_2DB82B833, Traes_6AS_F2931A65B, Traes_6AL_FACBEB134, Traes_3AS_9E9E6ADCA, Traes_1DS_4E346A450, Traes_4DS_3FD76BF14, Traes_1AL_1F70A2C8B, Traes_2AS_422EC3691, Traes_6BS_62B2454FE, Traes_2DL_A55995202, Traes_2DL_8434C0251, Traes_5BL_C71F6720C, Traes_4AL_94BCE76E7, Traes_1DL_CE737E359, Traes_1DS_6F9483CAA, Traes_5AS_763E51250, TRAES3BF080500010CFD_g, Traes_1AL_3941B34AC, Traes_6BS_16C871CEA, Traes_5BL_BB34986EC, TRAES3BF279000030CFD_g, Traes_4AL_D576D98B4, Traes_3DL_5995DB4A7,
Traes_5BL_48A71A1C1, TRAES3BF108400020CFD_g, Traes_6AL_8262324DA, Traes_6BS_508C2BEA2, Traes_6AL_FF1508B19, Traes_2AS_7AD313555, Traes_1DL_9A5FE0F49, Traes_4AL_783D5A8DE, Traes_2DL_65DB4B2C0, Traes_1BS_D27D5141B, TRAES3BF127300050CFD_g, EPlTAEG00000002415, EPlTAEG00000001327, Traes_2AS_F2967D6F7, EPlTAEG00000004924, Traes_4BL_D25057F43, Traes_7BL_F45052150, Traes_1BS_F8F9B1436, Traes_4DS_D71562B14, Traes_3DL_4DECC3E10, Traes_2AS_88E79D90C, Traes_7BL_7B99EDE27, Traes_4AL_08821C580, Traes_1BL_6215D102F, Traes_7BL_2BCA7FB9F,
TRAES3BF279000070CFD_g, Traes_7AS_F2F9571A2, Traes_7AL_01D0D56F3, Traes_2DS_5EDBC598A, EPlTAEG00000006179, Traes_4AL_291072FA8, Traes_6AL_EEB7CECCE, Traes_4DS_44330DC2B, Traes_1DS_E5423261A, Traes_1BS_EC79D866C, Traes_5BL_B580E79BC, Traes_3B_DD641D58A, Traes_3AL_88E79D90C, Traes_1AL_DA243499C, Traes_7AS_1638F4031, Traes_2DL_4BFEFD1AB, Traes_6BL_F8CC1424D, Traes_3B_22F164BA0, Traes_5DL_FE1B0C3BB, Traes_7AL_968CDEFCB, TRAES3BF091100040CFD_g, Traes_5DL_FB15FCC3C, Traes_4DL_0B7447123, Traes_5DL_FC5972A0C, Traes_1DS_21CA6101F,
Traes_3DL_49FD28DD1, Traes_6AL_EF43B7A00, EPlTAEG00000001462, Traes_7AL_CF3BB8FFD, Traes_4DS_63083B4941, EPlTAEG00000002385, Traes_2DS_EB3078B51, Traes_2DS_82B24AAC6, Traes_5AL_E5D1F3799, Traes_7BS_549C73FD4, Traes_3B_C2FC3DCFB, TRAES3BF019300090CFD_g, Traes_7DS_7737C0B39, TRAES3BF078400010CFD_TG, Traes_5DL_C48A077A1, Traes_6AL_451F0395B, EPlTAEG00000005806, Traes_6AL_BACF84672, Traes_5DS_03D8C8288, EPlTAEG00000003559, Traes_4BS_FDC1EA5DD, Traes_6BL_AE1F01D65, Traes_7AS_B2213E28C, Traes_5DL_154741703, Traes_3AL_4A0C12ED6,
Traes_4AL_DBE844EAA, Traes_1BS_B69C128C2, Traes_6AL_D544CF22A, TRAES3BF009500030CFD_RG, Traes_2BS_10A8CAB27, EPlTAEG00000007092, Traes_3DL_35DDC7CA8, TRAES3BF039500150CFD_g, EPlTAEG00000003633, Traes_5BS_BD87F493E, Traes_2BS_E0B8D21CD, Traes_2BS_96B4AD4E3, Traes_5BL_2DD37B747, Traes_7AL_766C9185F, TRAES3BF045500120CFD_g, Traes_6DL_78812C0F5, Traes_5BS_44E811FEB, Traes_7DL_31349FE57, Traes_4DL_11DB5BE38, Traes_7DL_27DD8B6C0, Traes_2AL_22F3A60B7, Traes_2AS_877D37E71, Traes_6BS_C0A9156D5, Traes_2AL_0EC4A0B2C, Traes_7DL_E5423261A1,
Traes_5BL_F38E10447, Traes_5DS_67EAF18A6, TRAES3BF009500110CFD_g, Traes_4AL_942AB76AE, Traes_6DS_90DF8DF85, Traes_6BL_2F2381640, TRAES3BF095600010CFD_g, Traes_3AS_C12059719, Traes_5BL_F5F1C8386, EPlTAEG00000006952, Traes_2AL_1A638BE5E, Traes_3AL_CF1A4ACDE, Traes_2DS_CAB7A3B4D, Traes_3DL_B43A66691, Traes_7DS_C74DAC3CE, Traes_3DS_7C185F7ED, Traes_4BL_EB421721D, Traes_1BL_333C033D6, Traes_2DS_A71BAD6B6, EPlTAEG00000003626, EPlTAEG00000009239, Traes_7DL_ACA00E6A8, Traes_6BL_1BE898E1D, Traes_6BL_E2BC5ED41, Traes_7BS_71CFC88E8,
Traes_4AL_C6DEABC36, Traes_6AS_59FEAEA88, Traes_7BL_0B02D1537, Traes_4AL_F7D193897, Traes_5DS_8D9B4DE61, Traes_3AL_B9333A4A0, TRAES3BF034000040CFD_g, Traes_2AL_788421D47, Traes_5DL_CAF80DFD8, EPlTAEG00000000459, Traes_3AL_268E83AD2, Traes_7BS_8ACDB7DCA, Traes_3B_38EDA89A21, TRAES3BF077300080CFD_g, Traes_4BS_0530D2E9D, Traes_6BS_D8299B430, Traes_5DL_EE1D34501, Traes_3AL_2280BD4FA, Traes_4DS_24A6D1545, TRAES3BF088600030CFD_g, Traes_2BS_ABD0F92B0, Traes_2BS_A2C6C9BD6, Traes_5DL_DE006BD75, Traes_7AS_EA2CCE18A, Traes_4AS_88E79D90C2,
Traes_6AL_F0CA40293, Traes_4BL_401D6012A, Traes_7DL_C5D3B7775, Traes_4BS_71895E10E, EPlTAEG00000006877, Traes_1BL_995B94F17, TRAES3BF014100120CFD_g, Traes_5DL_159C015EA, Traes_5AL_2B6B1C6C8, TRAES3BF056900070CFD_g, Traes_2AL_90AC53EFF, Traes_2AL_F6EC1C212, Traes_5BL_9E98BCB91, Traes_4DL_1E23AB50E, Traes_7DL_79E5CA83F, TRAES3BF059600030CFD_g, Traes_2AL_E2999071F, Traes_2BL_53636F938, Traes_2BL_788421D47, Traes_6DL_85BE54005, Traes_6AL_F4B491351, Traes_2BL_CC85D3052, Traes_2DS_8AD420ED4, Traes_6BL_A964BE52B, Traes_5DL_0560DCDC0,
TRAES3BF266500010CFD_g, Traes_6AS_E535B21AB, Traes_1BS_718EA770F, Traes_2BS_8FA75AFCF, TRAES3BF070600070CFD_g, Traes_2DS_D37817094, Traes_1AL_28010F812, Traes_5BS_D87BD194D, Traes_7AL_BFBB2AD1E, TRAES3BF075800060CFD_g, Traes_2DS_60A46FC3B, Traes_6BS_6EB291BBA, Traes_6AL_E3AACC03A, Traes_2DS_C7A2C8953, Traes_7DL_081B6948B, Traes_3AS_F0EAD2C11, Traes_6DL_6AEB2A3DF, Traes_6BL_BEF129006, Traes_4AS_6DEC20069, Traes_4AL_92A7B1118, Traes_2AL_24740AC23, Traes_7BL_0D3B2A96A, Traes_2AS_8B72FC3CB, Traes_1AS_9716EE0D3, Traes_1BS_B0EB1EB59,
Traes_3AL_E3BF20F0D, Traes_1BL_CD99A08BA, Traes_2BS_2ECE9A912, Traes_4AS_63DC21A39, Traes_1BL_5752F93B6, Traes_2AL_13A5B9506, EPlTAEG00000002530, Traes_1BS_FBCD9C4B1, Traes_1DL_6837F7AFE, Traes_7DL_13621DE2E, Traes_5DL_1F300A759, Traes_7AS_5D70E133C, Traes_4BL_2A8052BFD, Traes_7DS_F962AB6D6, Traes_5DL_949FB750C, Traes_5DL_298BDEE72, Traes_6BS_46F985740, Traes_4AS_F6CBDF448, Traes_7AL_0677F272E, EPlTAEG00000001176, Traes_5AL_0909C91BE, Traes_4BL_D59FF84CA, Traes_4DL_1D631D399, Traes_2DL_34B333668, TRAES3BF036000080CFD_g,
Traes_6AS_F7C50B3FF, Traes_6DS_75FBA22D7, Traes_6DS_2D4C9B4C6, TRAES3BF002000010CFD_g, Traes_4AS_3A4B10ED4, Traes_3AL_DED1F175D, Traes_7AS_B261ECC85, Traes_3DS_C3D693458, Traes_7AL_5E9E6A334, Traes_7AS_C551842D0, Traes_6AS_0007CA8D6, Traes_2DL_3557098A3, Traes_6BS_C236554B5, Traes_5BL_05A171CA9, Traes_5AS_14A260684, Traes_5AL_F15024A02, Traes_3AS_5DE4D03F0, Traes_1DL_CBF6A1953, Traes_6BS_3937F041C, Traes_1AS_295F9FA6C, Traes_2BL_B7A72BC89, EPlTAEG00000009245, Traes_7DL_777957B8D, Traes_2BL_6E8764762, Traes_4BS_D1977ADC5,
Traes_6BS_E376CCC90, Traes_5AL_F6FD8FEFF, EPlTAEG00000003316, Traes_5BL_C0DB1B524, Traes_7BL_668EB5E11, Traes_2AS_3161D54F8, Traes_1BS_649624FE9, Traes_4AL_345A5A89F, Traes_7DL_3B214D689, Traes_7DS_79E9F82AA, Traes_2AS_298F369BE, Traes_5DL_D9AB797D1, Traes_2BL_0516DCDA6, Traes_1AL_C6A0E255E, TRAES3BF135900020CFD_g, Traes_5DL_E5141A6E7, Traes_2BS_62CAC6E30, Traes_1AL_8A49EE8A3, Traes_6AS_359D82457, Traes_1DL_262BEC633, Traes_1DS_60333E8271, Traes_6DL_CBDD44DA9, Traes_3DL_B3F249728, TRAES3BF042900020CFD_g, Traes_7AL_CDF1C8CE7,
Traes_2DS_BA45672D6, Traes_3B_775337F44, EPlTAEG00000009150, Traes_4BL_011308A76, Traes_6BL_7566CB70B, Traes_7DL_25BFFB161, Traes_7AS_9B4B53D10, Traes_7DL_339C9EB3A, Traes_4AL_376574E73, Traes_5DL_E5A482675, Traes_1AL_AB7EA7570, Traes_2DS_B44EFB0B5, Traes_6AL_2C61320D2, Traes_1AS_AE0D0D43F, Traes_7AL_9C436A715, Traes_1DS_FEFAE4EB7, Traes_2DL_DC16D0749, Traes_1BL_987C54D65, Traes_3AL_1953CF160, EPlTAEG00000002036, Traes_3DL_6AC24A37E, EPlTAEG00000008622, Traes_4DL_5BBB45AF3, TRAES3BF016900050CFD_g, TRAES3BF032700110CFD_g,
Traes_5AL_DE9159EB5, Traes_4BS_848DC99B5, Traes_2DL_722FC08FC, Traes_4BL_978BA806A, Traes_2DL_3F789D465, EPlTAEG00000006271, Traes_2DL_7C96F8434, EPlTAEG00000003709, TRAES3BF104200050CFD_g, Traes_5DS_4859AC7D7, TRAES3BF105800120CFD_g, Traes_1BS_3B3922571, Traes_2DL_904D438E4, Traes_7BL_8616A13AC, EPlTAEG00000003738, Traes_1BS_8BE40563C, Traes_4BS_FBA290D61, EPlTAEG00000009089, Traes_5AL_1F8B14C11, Traes_6AL_1CF4D8935, Traes_3AL_C85B529F6, Traes_7BL_296584EF8, Traes_5AL_0E7B150F0, Traes_1DL_D9F5A051C, Traes_6AS_FDAB8AF16,
Traes_5DS_8786BF64E, Traes_1DL_D391AE3DC, Traes_2BS_324A35F16, Traes_3DS_D42FCD586, Traes_2AS_F25B2DA46, Traes_4DS_70B0D1ED0, Traes_2DS_D06AB4DDB, EPlTAEG00000008375, Traes_6AS_8E6E52967, Traes_7DL_BFD3AB7EA, Traes_1AL_246B50313, Traes_1BL_A691CB10B, TRAES3BF069600310CFD_g, Traes_1DS_AF1AE931D, EPlTAEG00000007394, Traes_2AL_324787FB6, Traes_2DL_725675302, Traes_6BL_669A80EBF, Traes_1BL_794E99FF5, Traes_7AL_B2D32A4AC, Traes_5BL_C42879463, TRAES3BF016200130CFD_g, Traes_1BS_88E79D90C, Traes_7DS_BC5434293, Traes_2BS_8AD8CD022,
EPlTAEG00000002983, Traes_3AS_D26FB2FA6, Traes_2DS_066867B0A1, TRAES3BF002000010CFD_TG, TRAES3BF052400080CFD_g, Traes_2BL_EBDF3725F, Traes_5BL_F50A47503, Traes_4AL_6C9DE0B88, Traes_4AL_EE88645E2, Traes_2DL_D0582A4B1, EPlTAEG00000001237, Traes_6AS_D217A00D1, Traes_6AS_894D106E4, Traes_6BL_199CDD2BD, Traes_7AL_A749D2BAF, Traes_6DL_AA63BDA804, Traes_5AL_D40CDAB90, Traes_4AL_B44DF4ACC, Traes_4AS_85759B908, EPlTAEG00000007566, Traes_5DL_194D136EA, Traes_2AL_6364107F2, Traes_7BL_1E32B190F, Traes_4AL_65E56F6F9, EPlTAEG00000006117,
TRAES3BF021600160CFD_g, Traes_4DL_40ED99847, Traes_1BL_A5A91DE10, TRAES3BF036400010CFD_g, Traes_2BL_0B80B3876, Traes_5BL_6231D2EE71, Traes_5AL_836409322, EPlTAEG00000004305, Traes_1AL_D754E878D, Traes_6AS_26B8A71D9, Traes_6BL_8BCEE45FB, Traes_5DL_1BC22CBCB, Traes_4BL_1D5E2C770, Traes_2AL_CB4BC8335, Traes_7BL_B3351FD9F, Traes_2BS_600EADF8E, Traes_1AL_147ADC339, Traes_6BS_65CDD608F, Traes_1BL_698AC1335, TRAES3BF044100020CFD_g, Traes_3DS_312B5AE1B, Traes_7DL_EEF210AD7, Traes_4DL_18057094B, Traes_4AL_CF66B7BE2, Traes_6AL_49736308D,
Traes_2BL_E1123F57B, Traes_3DS_C148D43AF, EPlTAEG00000002268, Traes_7AS_3A8650972, Traes_7BL_D47CF9D6C, Traes_5DL_863A1ED06, Traes_1BS_5A23A63FA, Traes_2BS_EFC9C7B41, Traes_4BL_41633B2BB, Traes_5DL_5A2C01B47, Traes_7DS_2C02E0FAC, Traes_1AS_B16A9D49C, Traes_4AS_33F061045, Traes_5AL_B605C9C89, Traes_7AS_53E1C2845, TRAES3BF010400510CFD_g, Traes_1BL_A59DE4E8F, Traes_3AL_88E79D90C1, Traes_2AS_A46CFE188, TRAES3BF156400100CFD_g, Traes_2BL_37BE86019, EPlTAEG00000002704, Traes_4AL_745682C27, Traes_6AS_AD1AE3C44, TRAES3BF008300080CFD_g,
TRAES3BF026400110CFD_g, Traes_3AL_E9BF942C7, Traes_7BS_81485DF36, Traes_5AL_27B27BE39, TRAES3BF040500040CFD_g, Traes_2BS_1A1002780, Traes_4BS_EDEDA485B, TRAES3BF092000080CFD_g, Traes_6BL_BF52F50C2, Traes_5DL_6A75F424B, Traes_2BS_96ECE84C2, Traes_5BL_388501B7C, Traes_3B_A3C7F46ED, Traes_5DS_8390F804C, Traes_6DL_FD5BBDF0C, Traes_1AS_8692082F2, Traes_5BS_4CD1F6789, Traes_4DL_A0E5F5777, EPlTAEG00000008424, Traes_5DL_D2C797D09, Traes_4AS_BE972A266, EPlTAEG00000002729, EPlTAEG00000001300, Traes_5BL_72B476ADC, TRAES3BF065400120CFD_g,
Traes_4AL_AAB70FF2D, Traes_1BS_BD86C90A7, Traes_4DL_8E52A4172, Traes_4AL_12862D3F2, Traes_5DL_87903CF28, Traes_6AS_9AEF3F2281, Traes_2AS_D3212BACF, Traes_1DS_0CB6BB053, Traes_1AL_DE7213396, Traes_7DL_A2096A724, Traes_6AS_8FEB76C3D, Traes_4BL_2C18C87E5, Traes_3AS_8006D28B5, Traes_1BS_15DC56175, Traes_4BS_6C4173F6C, Traes_6DL_DB2895B66, Traes_4DL_767886DA7, TRAES3BF094600020CFD_g, Traes_6AL_F6DAD9477, TRAES3BF104400050CFD_TG, Traes_4BS_3A8709BF2, Traes_1BL_083BD03C9, Traes_2AL_4E05A50C2, Traes_4AL_0E751A9D3, Traes_4AS_2DCA42965,
Traes_4BS_1F365B23B, EPlTAEG00000001926, Traes_2AL_6C9D07337, Traes_1BL_B71C357EA, TRAES3BF079200040CFD_g, Traes_5BL_BFF0FD47D, Traes_3DL_99397C46F, Traes_3B_3079409B6, Traes_5AL_9AE0ED26A, Traes_5AL_99840D720, Traes_7DS_969DF809C, Traes_7AS_300D88FD5, Traes_7DS_4F05FFA92, TRAES3BF272900060CFD_g, Traes_7AL_E912F3106, Traes_4AL_E6735A786, Traes_4BL_CE02BBD12, Traes_2DS_5D0D6CE9A, Traes_4AL_1BABE7DB9, Traes_7BS_C4DAE17C9, Traes_1BL_20258AC56, EPlTAEG00000004996, Traes_6AS_6AD68B204, Traes_3DS_70A4D6626, Traes_5BL_74102FAB5,
Traes_4AL_1A77E3F76, Traes_6BS_2CF7A4699, Traes_2AS_DCACC5AF9, TRAES3BF066200010CFD_g, Traes_6BS_D1779449D, Traes_3DS_61802425E, Traes_5DL_73C18DF65, TRAES3BF007300580CFD_g, Traes_1AL_03D275069, TRAES3BF044200180CFD_g, TRAES3BF078500130CFD_g, EPlTAEG00000002240, Traes_2AL_E62AECF7D, Traes_4BS_9E2145C02, EPlTAEG00000001756, Traes_4BL_A48C29364, Traes_6DS_3C4DACF31, Traes_7AL_0AD4A7A87, Traes_4AS_2B351DA61, TRAES3BF063600160CFD_g, Traes_4BL_ED784C599, Traes_5DL_81A859497, Traes_3DL_3A3B14E80, Traes_5BL_8783A50DA, Traes_2BL_B9557ED2D,
Traes_6DS_20690B9A7, TRAES3BF067800290CFD_g, TRAES3BF052200050CFD_g, Traes_7BL_821480218, Traes_4DS_5FB17F566, Traes_3B_1B4E7003E, Traes_6DL_128E95046, Traes_5DL_5985E374F, Traes_1DL_068BD18EE, Traes_2DS_3CBEF7AD0, Traes_7DL_ABB003F62, Traes_2BL_71C854458, Traes_7BS_B843ACD17, TRAES3BF027700060CFD_g, Traes_4DS_EB49C5DB1, EPlTAEG00000000648, EPlTAEG00000000350, Traes_4BS_9EB72BCD9, Traes_5BS_DCF93CC86, TRAES3BF068600080CFD_g, Traes_5DL_68B1E285B, Traes_2BS_591904A01, Traes_6BS_148D64AC1, Traes_5BL_4303FC19A, TRAES3BF039400050CFD_g,
Traes_3AS_185B76039, TRAES3BF082600070CFD_g, Traes_4AS_DB3EBF441, Traes_4BS_B3CC8E408, EPlTAEG00000001751, Traes_6BL_8639D5868, EPlTAEG00000002040, Traes_3DL_A945D8206, Traes_1AS_0B9295A68, Traes_5AL_B28A9BCBC, Traes_4DS_8102D96DE, Traes_7BS_0CFEF1136, TRAES3BF027700110CFD_g, Traes_6DS_AD6AA9813, Traes_3DS_1B64765AD, Traes_7AL_DE19C3E97, Traes_1AL_0815BD32E, Traes_5BL_DF8D1B819, TRAES3BF273700010CFD_g, Traes_1BL_9BF41B805, Traes_4BL_68691F1FC, Traes_3AL_9ADFB3DEA, EPlTAEG00000006698, Traes_2BL_F14413C65, Traes_4AS_683E7BCE1,
Traes_2DL_1440C218E, Traes_4AS_3E18CE943, Traes_6BL_B9D514C3D, Traes_4BS_85552E6ED, EPlTAEG00000006964, Traes_6BS_C610846AD, Traes_4DS_3D70C7840, Traes_7BL_81EDF024D, Traes_2DL_5B2C0DF1C, Traes_3AS_9594B1341, Traes_5DL_F745042D8, EPlTAEG00000007797, Traes_5BL_4C91C9D79, Traes_4BS_3C86E1332, Traes_2BL_DA060E328, Traes_4AL_23F91EEC0, Traes_6DL_470D0083E, Traes_3B_32B6266AD, Traes_2BS_E1E541767, Traes_2AS_2F1EF8666, Traes_4BS_A1EB3B55C, Traes_6DS_A52DF7FE4, TRAES3BF090100150CFD_g, Traes_4BL_5470DA786, Traes_7AL_EE3CD1CF3,
Traes_3DL_24AD66CF7, Traes_2DS_1063CD755, Traes_5DS_CAC43B085, Traes_4BS_B1EA37669, Traes_7DL_1A847FDCC, Traes_2BL_63F32C070, Traes_4AS_A1A963CC4, Traes_6DL_169CFED8F, Traes_3AL_18B03D894, Traes_4BS_8BA56C800, Traes_1BS_BB865E27A, EPlTAEG00000008958, Traes_1AS_92E04BC2B, Traes_5DL_11FB72FD9, EPlTAEG00000003502, Traes_3DS_5301D8423, Traes_2BL_8F164996C, Traes_6AL_727AEFCD4, Traes_3AL_EB3F4811F, Traes_1DS_942B31C32, Traes_4AL_085244D47, Traes_3AS_D0FEE8A72, Traes_2BS_A1F541056, Traes_2DS_8F0C3A1B4, Traes_7AL_439BD4406,
Traes_2DL_E4EB927EB, Traes_6DS_8964D774C, EPlTAEG00000009295, Traes_4BL_A6A86A060, EPlTAEG00000005500, Traes_4BS_B7583C9C0, Traes_4AL_B17E37C59, Traes_7BL_655361F80, EPlTAEG00000005652, Traes_4DL_BBC9318B0, Traes_6BS_FAD6FC517, Traes_7DL_6148DB3BB, Traes_6DL_31114E7B8, Traes_4AS_2EC69B90D, Traes_6DL_CB3A2663B, Traes_1DL_3EE5BBEA1, Traes_1DL_669F35D11, Traes_2DL_DF0D58A54, TRAES3BF063200030CFD_g, Traes_6BL_87541F65D, Traes_3B_7E4376871, Traes_4BS_F4311929E, Traes_1BL_2C43B822A, EPlTAEG00000008897, Traes_3DS_D605F89A1,
TRAES3BF043700140CFD_g, TRAES3BF039600080CFD_g, Traes_2BL_CBDFC4AC1, Traes_5DL_A9D8474FC, Traes_5BL_968405CA8, EPlTAEG00000006103, TRAES3BF012900010CFD_g, TRAES3BF044200020CFD_g, Traes_6DL_874BC4C40, Traes_3AL_3E4E162EE, Traes_4AL_DDA45F0401, Traes_4DS_B3EEBFB04, Traes_6AS_0E8210F49, Traes_2DL_35F8C13C2, Traes_2BL_B62BD132E, Traes_7DL_61466B22F, Traes_6DL_2BBE97178, Traes_1BL_0EE51E57F, Traes_4AL_8883421A8, Traes_4DL_DC62BBBEB, TRAES3BF118700130CFD_g, Traes_5BS_64875F924, Traes_2AL_305405ECA, TRAES3BF069600270CFD_g, Traes_2DS_E2D47A54E
